L-arginine biosynthesis in Rhodoferax lacus

Class: Amino-acid biosynthesis. Proteins placed by automatic annotation (unreviewed entries).

Sub-pathway: N(2)-acetyl-L-ornithine from L-glutamate
Step 1 of 4: amino-acid N-acetyltransferase (EC 2.3.1.1). Genes: argA (DIC66_01465, A0A3E1RHV1)
  L-glutamate + acetyl-CoA = N-acetyl-L-glutamate + CoA + H(+) [RHEA:24292]
Step 1 of 4: amino-acid N-acetyltransferase (EC 2.3.1.1); glutamate N-acetyltransferase (EC 2.3.1.35). Genes: argJ (DIC66_04380, A0A3E1RF19)
  L-glutamate + acetyl-CoA = N-acetyl-L-glutamate + CoA + H(+) [RHEA:24292]
  N(2)-acetyl-L-ornithine + L-glutamate = N-acetyl-L-glutamate + L-ornithine [RHEA:15349]
Step 2 of 4: acetylglutamate kinase (EC 2.7.2.8). Genes: argB (DIC66_16015, A0A3E1R9N8)
  N-acetyl-L-glutamate + ATP = N-acetyl-L-glutamyl 5-phosphate + ADP [RHEA:14629]
Step 3 of 4: N-acetyl-gamma-glutamyl-phosphate reductase (EC 1.2.1.38). Genes: argC (DIC66_12935, A0A3E1RD45)
  N-acetyl-L-glutamate 5-semialdehyde + phosphate + NADP(+) = N-acetyl-L-glutamyl 5-phosphate + NADPH + H(+) [RHEA:21588]
Step 4 of 4: acetylornithine transaminase (EC 2.6.1.11). Genes: argD (DIC66_00120, A0A3E1RG51)
  N(2)-acetyl-L-ornithine + 2-oxoglutarate = N-acetyl-L-glutamate 5-semialdehyde + L-glutamate [RHEA:18049]

Sub-pathway: carbamoyl phosphate from bicarbonate
Step 1 of 1: carbamoyl-phosphate synthase (glutamine-hydrolyzing) (EC 6.3.5.5). Genes: carA (DIC66_10685, A0A3E1REC6)
  hydrogencarbonate + L-glutamine + 2 ATP + H2O = carbamoyl phosphate + L-glutamate + 2 ADP + phosphate + 2 H(+) [RHEA:18633]
  L-glutamine + H2O = L-glutamate + NH4(+) [RHEA:15889]
Step 1 of 1: carbamoyl-phosphate synthase (glutamine-hydrolyzing) (EC 6.3.5.5); carbamoyl-phosphate synthase (ammonia) (EC 6.3.4.16). Genes: carB (DIC66_10695, A0A3E1RD49)
  hydrogencarbonate + L-glutamine + 2 ATP + H2O = carbamoyl phosphate + L-glutamate + 2 ADP + phosphate + 2 H(+) [RHEA:18633]
  hydrogencarbonate + NH4(+) + 2 ATP = carbamoyl phosphate + 2 ADP + phosphate + 2 H(+) [RHEA:18029]

Sub-pathway: L-arginine from L-ornithine and carbamoyl phosphate
Step 1 of 3: ornithine carbamoyltransferase (EC 2.1.3.3). Genes: argF (DIC66_00115, A0A3E1RG39)
  carbamoyl phosphate + L-ornithine = L-citrulline + phosphate + H(+) [RHEA:19513]
Step 2 of 3: argininosuccinate synthase (EC 6.3.4.5). Genes: DIC66_07790 (A0A3E1RGL2)
  L-citrulline + L-aspartate + ATP = 2-(N(omega)-L-arginino)succinate + AMP + diphosphate + H(+) [RHEA:10932]
Step 3 of 3: argininosuccinate lyase (EC 4.3.2.1). Genes: argH (DIC66_17910, A0A3E1R8Y1)
  2-(N(omega)-L-arginino)succinate = fumarate + L-arginine [RHEA:24020]
